Photosynthesis > carbon dioxide-bicarbonate interconversion > beta-type carbonic anhydrase
Sequoiadendron giganteum, MapMan bin assignment (PLAZA 5.0)

Identifier: 1.5.2
Parent bin: Photosynthesis > carbon dioxide-bicarbonate interconversion

Genes assigned to this bin (2):
- SEGI_01399
- SEGI_37035
